# Coenzyme metabolism > iron-sulfur cluster assembly machinery > mitochondrial ISC system > export machinery > transport protein (ATM)

Organism: Erigeron canadensis
Source: MapMan bin assignment (PLAZA 5.0)

Genes assigned to this bin (2):
- ECA247G3429
- ECA248G2583

Identifier: 7.11.2.3.1
Parent bin: Coenzyme metabolism > iron-sulfur cluster assembly machinery > mitochondrial ISC system > export machinery
